Pyrimidine catabolism in Pyramidobacter piscolens W5455
Subsystem of AGORA2 Pyramidobacter piscolens W5455, a genome-scale metabolic model of Pyramidobacter piscolens W5455, version 2.01. It holds 12 reactions and 7 genes.
Reactions are grouped by the subsystem they have in other AGORA2 strains.

1. dCTP aminohydrolase (dUMP-forming)
   dCTP + 2 Water → dUMP + Ammonium + Diphosphate  (cytoplasm)
   Genes: g.1034.peg.1331

2. 5-Nucleotidase (dUMP), EC 3.1.3.5, 3.1.3.89
   dUMP + Water → Deoxyuridine + hydrogenphosphate  (cytoplasm)
   Genes: g.1034.peg.2318

3. Dihydropyrimidinase (5, 6-Dihydrouracil), EC 3.5.2.2
   5,6-dihydrouracil + Water → N-carbamoyl-beta-alaninate + proton  (cytoplasm)
   Genes: g.1034.peg.167 or g.1034.peg.793

4. Dihydropyrimidinase (Dihydrothymine), EC 3.5.2.2
   5,6-dihydrothymine + Water → 3-Ureidoisobutyrate + proton  (cytoplasm)
   Genes: g.1034.peg.167 or g.1034.peg.793

5. DUTP Diphosphatase, EC 3.6.1.-, 3.6.1.23, 3.6.1.9
   dUTP + Water → dUMP + proton + Diphosphate  (cytoplasm)
   Genes: g.1034.peg.1583 or g.1034.peg.1330

6. 5-Nucleotidase (UMP), EC 3.1.3.5
   Water + UMP → hydrogenphosphate + Uridine  (cytoplasm)
   Genes: g.1034.peg.2318

7. Pyrimidine-Nucleoside Phosphorylase (Uracil), EC 2.4.2.2, 2.4.2.3
   hydrogenphosphate + Uridine ⇌ alpha-D-Ribose 1-phosphate + uracil  (cytoplasm)
   Genes: g.1034.peg.567

8. 5-Nucleotidase (dCMP), EC 3.1.3.5, 3.1.3.89
   dCMP + Water → Deoxycytidine + hydrogenphosphate  (cytoplasm)
   Genes: g.1034.peg.2318

9. Deoxycytidine Deaminase, EC 3.5.4.5
   Deoxycytidine + Water + proton → Deoxyuridine + Ammonium  (cytoplasm)
   Genes: g.1034.peg.1331

10. 5-Nucleotidase (CMP), EC 3.1.3.5, 3.1.3.91
   CMP + Water → Cytidine + hydrogenphosphate  (cytoplasm)
   Genes: g.1034.peg.2318

11. Cytidine Deaminase, EC 3.5.4.5
   Cytidine + Water + proton → Ammonium + Uridine  (cytoplasm)
   Genes: g.1034.peg.1331

12. 5-Nucleotidase (dTMP), EC 3.1.3.35, 3.1.3.5, 3.1.3.89
   dTMP + Water → hydrogenphosphate + Thymidine  (cytoplasm)
   Genes: g.1034.peg.2318

Genes: g.1034.peg.1331, g.1034.peg.167, g.1034.peg.793, g.1034.peg.1583, g.1034.peg.1330, g.1034.peg.2318, g.1034.peg.567